# RNA polymerase - Poecilia mexicana (shortfin molly)
KEGG pathway pmei03020
Organism: Poecilia mexicana (shortfin molly) (Eukaryotes > Animals > Fishes > other Teleostei)
Genes are placed on KEGG's reference pathway by orthology. The organism may not use every step.
Class: Genetic Information Processing > Transcription

Genes
  polr1a (106903282): DNA-directed RNA polymerase I subunit RPA1 [K02999; EC 2.7.7.6]
  polr1b (106920954): DNA-directed RNA polymerase I subunit RPA2 [K03002; EC 2.7.7.6]
  polr1f (106903384): DNA-directed RNA polymerase I subunit RPA43 [K03004]
  polr1e (106904817): DNA-directed RNA polymerase I subunit RPA49 [K03005]
  polr2a (106919136): DNA-directed RNA polymerase II subunit RPB1 [K03006; EC 2.7.7.6]
  polr2l (106926102): DNA-directed RNA polymerases I, II, and III subunit RPABC5 [K03007]
  polr2j (106904104): DNA-directed RNA polymerase II subunit RPB11-a [K03008]
  polr2k (106904807): DNA-directed RNA polymerases I, II, and III subunit RPABC4 [K03009]
  polr2b (106922881): DNA-directed RNA polymerase II subunit RPB2 isoform X1 [K03010; EC 2.7.7.6]
  polr2c (106933758): DNA-directed RNA polymerase II subunit RPB3 [K03011]
  polr2d (106914313): DNA-directed RNA polymerase II subunit RPB4 [K03012]
  polr2eb (106917757): DNA-directed RNA polymerases I, II, and III subunit RPABC1 [K03013]
  polr2f (106915480): DNA-directed RNA polymerases I, II, and III subunit RPABC2 [K03014]
  polr2g (106920857): DNA-directed RNA polymerase II subunit RPB7 [K03015]
  polr2h (106931646): DNA-directed RNA polymerases I, II, and III subunit RPABC3 [K03016]
  polr2i (106915110): DNA-directed RNA polymerase II subunit RPB9 isoform X1 [K03017]
  106907716: DNA-directed RNA polymerase III subunit RPC1-like [K03018; EC 2.7.7.6]
  polr3a (106908145): DNA-directed RNA polymerase III subunit RPC1 [K03018; EC 2.7.7.6]
  polr3k (106934039): DNA-directed RNA polymerase III subunit RPC10 [K03019]
  polr1d (106930989): DNA-directed RNA polymerases I and III subunit RPAC2-like isoform X1 [K03020]
  polr3b (106916062): DNA-directed RNA polymerase III subunit RPC2 [K03021; EC 2.7.7.6]
  polr3h (106930568): DNA-directed RNA polymerase III subunit RPC8 [K03022]
  polr3c (106917895): DNA-directed RNA polymerase III subunit RPC3 [K03023]
  polr3glb (106910249): DNA-directed RNA polymerase III subunit RPC7-like [K03024]
  polr3g (106918723): DNA-directed RNA polymerase III subunit RPC7 [K03024]
  polr3f (106934244): DNA-directed RNA polymerase III subunit RPC6 isoform X1 [K03025]
  polr3d (106915771): DNA-directed RNA polymerase III subunit RPC4 [K03026]
  106927222: DNA-directed RNA polymerase III subunit RPC4-like isoform X1 [K03026]
  polr1c (106908050): DNA-directed RNA polymerases I and III subunit RPAC1-like [K03027]
  106920211: DNA-directed RNA polymerases I and III subunit RPAC1-like [K03027]
  polr3e (106927475): DNA-directed RNA polymerase III subunit RPC5 [K14721]
  polr2m (106914003): protein GRINL1A [K21987]
  crcp (106907016): DNA-directed RNA polymerase III subunit RPC9 [K25304]
  polr1g (106922395): DNA-directed RNA polymerase I subunit RPA34 [K25436]
